Polypeptide chain elongation in Plasmodium fragile

Class: Protein biosynthesis. Proteins placed by automatic annotation (unreviewed entries).

Other members. Genes: AK88_01617 (A0A0D9QSW9)
